Valine, leucine and isoleucine biosynthesis - Staphylococcus saccharolyticus
KEGG pathway ssac00290
Organism: Staphylococcus saccharolyticus (Prokaryotes > Bacteria > Bacilli > Staphylococcus)
The steps and any description are KEGG's general ones. This genome's genes are matched to them by orthology.
Class: Metabolism > Amino acid metabolism

[Isoleucine biosynthesis, threonine => 2-oxobutanoate => isoleucine (module M00570, partly present)]
1. L-Threonine => 2-Oxobutanoate. L-Threonine <=> 2-Oxobutanoate + Ammonia (R00996, EC 4.3.1.19). Catalysed by threonine dehydratase: tdcB (I6I31_04385).
2. 2-Oxobutanoate => (S)-2-Aceto-2-hydroxybutanoate. Pyruvate + 2-Oxobutanoate <=> (S)-2-Aceto-2-hydroxybutanoate + CO2 (R08648, EC 2.2.1.6). Catalysed by acetolactate synthase I/II/III large subunit: alsS (I6I31_02725); acetolactate synthase I/III small subunit: I6I31_00320.
3. (S)-2-Aceto-2-hydroxybutanoate <=> (R)-3-Hydroxy-3-methyl-2-oxopentanoate. Reaction R05069. No gene is listed for this step.
4. (R)-3-Hydroxy-3-methyl-2-oxopentanoate <=> (R)-2,3-Dihydroxy-3-methylpentanoate. Reaction R05068. No gene is listed for this step.
5. (R)-2,3-Dihydroxy-3-methylpentanoate => (S)-3-Methyl-2-oxopentanoic acid. Reaction R05070. No gene is listed for this step.
6. (S)-3-Methyl-2-oxopentanoic acid => L-Isoleucine. L-Isoleucine + 2-Oxoglutarate <=> (S)-3-Methyl-2-oxopentanoic acid + L-Glutamate (R02199, EC 2.6.1.42). Catalysed by branched-chain amino acid aminotransferase: I6I31_05530.

[Further reactions]
  Pyruvate => (S)-2-Acetolactate. (S)-2-Acetolactate + CO2 <=> 2 Pyruvate (R00226, EC 2.2.1.6). Catalysed by acetolactate synthase I/II/III large subunit: alsS; acetolactate synthase I/III small subunit: I6I31_00320.
  3-Methyl-2-oxobutanoic acid => L-Valine. L-Valine + 2-Oxoglutarate <=> 3-Methyl-2-oxobutanoic acid + L-Glutamate (R01214, EC 2.6.1.42). Catalysed by branched-chain amino acid aminotransferase: I6I31_05530.
  (R)-2-Methylmalate => 2-Methylmaleate. (R)-2-Methylmalate <=> 2-Methylmaleate + H2O (R03896, EC 4.2.1.35). Catalysed by 3-isopropylmalate/(R)-2-methylmalate dehydratase small subunit: leuD (I6I31_00345).
  2-Methylmaleate => D-erythro-3-Methylmalate. 2-Methylmaleate + H2O <=> D-erythro-3-Methylmalate (R03898, EC 4.2.1.35). Catalysed by 3-isopropylmalate/(R)-2-methylmalate dehydratase small subunit: leuD.
  alpha-Isopropylmalate <=> 2-Isopropylmaleate. alpha-Isopropylmalate <=> 2-Isopropylmaleate + H2O (R03968, EC 4.2.1.33). Catalysed by 3-isopropylmalate/(R)-2-methylmalate dehydratase small subunit: leuD.
  (2R,3S)-3-Isopropylmalate <=> 2-Isopropylmaleate. (2R,3S)-3-Isopropylmalate <=> 2-Isopropylmaleate + H2O (R04001, EC 4.2.1.33). Catalysed by 3-isopropylmalate/(R)-2-methylmalate dehydratase small subunit: leuD.
  L-Leucine <=> 4-Methyl-2-oxopentanoate. L-Leucine + 2-Oxoglutarate <=> 4-Methyl-2-oxopentanoate + L-Glutamate (R01090, EC 2.6.1.42). Catalysed by branched-chain amino acid aminotransferase: I6I31_05530.

[Compounds on the reference map, across all species]
Pyruvate; Acetyl-CoA; 2-Oxobutanoate; L-Leucine; 3-Methyl-2-oxobutanoic acid; L-Valine; L-Threonine; 4-Methyl-2-oxopentanoate; L-Isoleucine; (S)-3-Methyl-2-oxopentanoic acid; 2-Methylmaleate; alpha-Isopropylmalate; (R)-2-Methylmalate; 2-Isopropylmaleate; 3-Hydroxy-3-methyl-2-oxobutanoic acid; (2S)-2-Isopropyl-3-oxosuccinate; (R)-2,3-Dihydroxy-3-methylbutanoate; (2R,3S)-3-Isopropylmalate; (S)-2-Aceto-2-hydroxybutanoate; (R)-2,3-Dihydroxy-3-methylpentanoate; (S)-2-Acetolactate; D-erythro-3-Methylmalate; (R)-3-Hydroxy-3-methyl-2-oxopentanoate

[Related pathways]
  Glycine, serine and threonine metabolism; Valine, leucine and isoleucine degradation; Pyruvate metabolism
